Proline biosynthesis in Tatumella citrea DSM 13699

Genome GCF_002163585.1 (Gammaproteobacteria); 4 of 4 orthologous groups present.

- ProB, Glutamate 5-kinase (COG0263; EC 2.7.2.11): A7K98_RS15625 (WP_087490542.1, 367 aa)
  L-glutamate + ATP = L-glutamyl 5-phosphate + ADP
- ProA, Gamma-glutamyl phosphate reductase (COG0014; EC 1.2.1.41): A7K98_RS15620 (WP_087489391.1, 417 aa)
  L-glutamate 5-semialdehyde + phosphate + NADP(+) = L-glutamyl 5-phosphate + NADPH + H(+)
- ProC, Pyrroline-5-carboxylate reductase (COG0345; EC 1.5.1.2): A7K98_RS05115 (WP_087487598.1, 270 aa)
  (1) L-proline + NAD(+) = (S)-1-pyrroline-5-carboxylate + NADH + 2 H(+). (2) L-proline + NADP(+) = (S)-1-pyrroline-5-carboxylate + NADPH + 2 H(+)
- OCDMu, Ornithine cyclodeaminase (COG2423; EC 4.3.1.12): A7K98_RS12000 (WP_087488772.1, 379 aa)
  L-ornithine = L-proline + NH4(+)
